Phosphatidylglycerol biosynthesis in Actinobacillus ureae ATCC 25976

Class: Phospholipid metabolism. Proteins placed by automatic annotation (unreviewed entries).

Sub-pathway: phosphatidylglycerol from CDP-diacylglycerol
Step 2 of 2: phosphatidylglycerophosphatase (EC 3.1.3.27). Genes: pgpA (HMPREF0027_1769, E8KIV2)
  a 1,2-diacyl-sn-glycero-3-phospho-(1'-sn-glycero-3'-phosphate) + H2O = a 1,2-diacyl-sn-glycero-3-phospho-(1'-sn-glycerol) + phosphate [RHEA:33751]
